Riboflavin biosynthesis in Microbulbifer rhizosphaerae

Class: Cofactor biosynthesis. Proteins placed by automatic annotation (unreviewed entries).

Sub-pathway: 2-hydroxy-3-oxobutyl phosphate from D-ribulose 5-phosphate
Step 1 of 1: 3,4-dihydroxy-2-butanone-4-phosphate synthase (EC 4.1.99.12). Genes: ribB (FHS09_000645, A0A7W4W8V1)
  D-ribulose 5-phosphate = (2S)-2-hydroxy-3-oxobutyl phosphate + formate + H(+) [RHEA:18457]

Sub-pathway: 5-amino-6-(D-ribitylamino)uracil from GTP
Step 1 of 4: GTP cyclohydrolase II (EC 3.5.4.25). Genes: ribA (FHS09_000639, A0A7W4Z7T6)
  GTP + 4 H2O = 2,5-diamino-6-hydroxy-4-(5-phosphoribosylamino)-pyrimidine + formate + 2 phosphate + 3 H(+) [RHEA:23704]
Step 2 of 4: diaminohydroxyphosphoribosylaminopyrimidine deaminase (EC 3.5.4.26); 5-amino-6-(5-phosphoribosylamino)uracil reductase (EC 1.1.1.193). Genes: FHS09_000647 (A0A7W4W905)
  2,5-diamino-6-hydroxy-4-(5-phosphoribosylamino)-pyrimidine + H2O + H(+) = 5-amino-6-(5-phospho-D-ribosylamino)uracil + NH4(+) [RHEA:21868]
  5-amino-6-(5-phospho-D-ribitylamino)uracil + NADP(+) = 5-amino-6-(5-phospho-D-ribosylamino)uracil + NADPH + H(+) [RHEA:17845]

Sub-pathway: riboflavin from 2-hydroxy-3-oxobutyl phosphate and 5-amino-6-(D-ribitylamino)uracil
Step 1 of 2: 6,7-dimethyl-8-ribityllumazine synthase (EC 2.5.1.78). Genes: ribH (FHS09_000644, A0A7W4W8X9)
  (2S)-2-hydroxy-3-oxobutyl phosphate + 5-amino-6-(D-ribitylamino)uracil = 6,7-dimethyl-8-(1-D-ribityl)lumazine + phosphate + 2 H2O + H(+) [RHEA:26152]
